# Amino acid metabolism > biosynthesis > glutamate family

Organism: Lotus japonicus
Source: MapMan bin assignment (PLAZA 5.0)

Amino acid metabolism > biosynthesis > glutamate family > glutamate-derived amino acids (32):
Lj1g0000709 Lj1g0005088 Lj1g0011038 Lj1g0011796 Lj1g0012152 Lj1g0017536 Lj1g0021098 Lj1g0021659 Lj1g0022826 Lj1g0025704 Lj1g0026826 Lj2g0005433 Lj2g0005935 Lj2g0010709 Lj2g0016235 Lj2g0018966 Lj3g0004181 Lj3g0010966 Lj3g0017853 Lj4g0002027 Lj4g0002095 Lj4g0008440 Lj4g0011938 Lj4g0015055 Lj5g0006178
Lj5g0017615 Lj6g0003196 Lj6g0012972 Lj6g0024002 LjContig00141g0011391 LjContig00141g0015744 LjContig00141g0024717

Amino acid metabolism > biosynthesis > glutamate family > histidine (14):
Lj1g0009190 Lj1g0012947 Lj1g0018712 Lj2g0010828 Lj2g0013907 Lj2g0021694 Lj4g0001882 Lj4g0018356 Lj4g0024994 Lj5g0002897 Lj6g0001316 Lj6g0006577 Lj6g0008240 LjContig00222g0007085

Amino acid metabolism > biosynthesis > glutamate family > arginine and ornithine transporter (1):
Lj4g0022253

Identifier: 4.1.1
Parent bin: Amino acid metabolism > biosynthesis
Child terms with annotated genes: Amino acid metabolism > biosynthesis > glutamate family > glutamate-derived amino acids (32); Amino acid metabolism > biosynthesis > glutamate family > histidine (14); Amino acid metabolism > biosynthesis > glutamate family > arginine and ornithine transporter (1)
